A KEGG organism pathway
Organism: Desulfitobacterium dichloroeliminans (Prokaryotes > Bacteria > Clostridia > Desulfitobacterium)
The steps and any description are KEGG's general ones. This genome's genes are matched to them by orthology.

## Reaction sequence 1
1) D-Glucose 1-phosphate => dTDP-glucose. dTTP + D-Glucose 1-phosphate <=> Diphosphate + dTDP-glucose (R02328, EC 2.7.7.24). Catalysed by glucose-1-phosphate thymidylyltransferase: Desdi_1484, Desdi_2958.
2) dTDP-glucose => dTDP-4-oxo-6-deoxy-D-glucose. dTDP-glucose <=> dTDP-4-oxo-6-deoxy-D-glucose + H2O (R06513, EC 4.2.1.46). Catalysed by dTDP-glucose 4,6-dehydratase: Desdi_0658, Desdi_1485, Desdi_1542, Desdi_3169.
3) dTDP-4-oxo-6-deoxy-D-glucose <=> dTDP-4-dehydro-beta-L-rhamnose (R06514, EC 5.1.3.13). Catalysed by dTDP-4-dehydrorhamnose 3,5-epimerase: Desdi_1486.
4) dTDP-4-dehydro-beta-L-rhamnose => dTDP-L-rhamnose. dTDP-L-rhamnose + NADP+ <=> dTDP-4-dehydro-beta-L-rhamnose + NADPH + H+ (R02777, EC 1.1.1.133). Catalysed by dTDP-4-dehydrorhamnose reductase: Desdi_1483, Desdi_2896.

## Further reactions
  D-Glucose 1-phosphate <=> D-Glucose 6-phosphate (R08639, EC 5.4.2.2). Catalysed by phosphoglucomutase: Desdi_1936.
  D-Glucose => D-Glucose 6-phosphate. ATP + D-Glucose <=> ADP + D-Glucose 6-phosphate (R00299, EC 2.7.1.2). Catalysed by glucokinase: Desdi_2207.

## Compounds on the reference map, across all species
D-Glucose; D-Glucose 6-phosphate; D-Glucose 1-phosphate; myo-Inositol; Streptomycin; dTDP-4-dehydro-beta-L-rhamnose; 2,4,6/3,5-Pentahydroxycyclohexanone; dTDP-glucose; Streptidine 6-phosphate; Streptomycin 6-phosphate; 1-Amino-1-deoxy-scyllo-inositol; Dihydrostreptomycin 6-phosphate; 1-Amino-1-deoxy-scyllo-inositol 4-phosphate; 1-Guanidino-1-deoxy-scyllo-inositol 4-phosphate; 1D-1-Guanidino-3-amino-1,3-dideoxy-scyllo-inositol; dTDP-L-rhamnose; dTDP-L-dihydrostreptose; 1D-myo-Inositol 3-phosphate; 1-Guanidino-1-deoxy-scyllo-inositol; 1D-1-Guanidino-1-deoxy-3-dehydro-scyllo-inositol; O-(1->4)-alpha-L-Dihydrostreptosyl-streptidine 6-phosphate; NDP-N-methyl-L-glucosamine; N1-Amidinostreptamine 6-phosphate; dTDP-4-oxo-6-deoxy-D-glucose

The pathway described above: Streptomycin biosynthesis - Desulfitobacterium dichloroeliminans
KEGG pathway ddl00521
Class: Metabolism > Biosynthesis of other secondary metabolites

Streptomycin is an aminocyclitol-aminoglycoside antibiotic produced by Streptomyces griseus. Streptomycin consists of aminocyclitol (streptidine), 6-deoxyhexose (streptose), and N-methyl-L-glucosamine moieties, which are formed by independent biosynthetic pathways. All of the moieties are derived from D-glucose. The streptidine moiety is synthesized via myo-inositol, which is then oxidized at C-1 and transaminated to give scyllo-inosamine. After phosphorylation, the compound is transamidinated by arginine. The same procedure is repeated at the C-3 position. The streptose moiety is made from D-glucose via a dTDP-glucose pathway. The exact biosynthetic route for the N-methyl-L-glucosamine moiety is unknown, though the biosynthetic gene cluster have been proposed.

## Modules complete in this genome
  dTDP-L-Rha biosynthesis, Glc-1P => dTDP-L-Rha (M00793)

## Related pathways
  Polyketide sugar unit biosynthesis
